# Protein homeostasis > proteolysis > serine-type peptidase activities > S8-class protease (subtilisin) families

Organism: Beta vulgaris
Source: MapMan bin assignment (PLAZA 5.0)

Protein homeostasis > proteolysis > serine-type peptidase activities > S8-class protease (subtilisin) families > protease (SBT1) (10):
EL10Ac1g00957, EL10Ac1g00958, EL10Ac6g15661, EL10Ac7g16431, EL10Ac7g16481, EL10Ac7g17692, EL10Ac8g18911, EL10Ac8g19050, EL10Ac9g21396, EL10As7g23811

Protein homeostasis > proteolysis > serine-type peptidase activities > S8-class protease (subtilisin) families > protease (SBT2) (4):
EL10Ac5g12273, EL10Ac8g18329, EL10Ac6g15429, EL10Ac8g20126

Protein homeostasis > proteolysis > serine-type peptidase activities > S8-class protease (subtilisin) families > protease (SBT4) (4):
EL10Ac2g03902, EL10Ac1g00956, EL10Ac7g16088, EL10Ac2g03903

Protein homeostasis > proteolysis > serine-type peptidase activities > S8-class protease (subtilisin) families > protease (SBT5) (6):
EL10Ac4g08823, EL10Ac9g22355, EL10Ac3g05731, EL10Ac1g02140, EL10Ac4g08125, EL10Ac8g19822

Protein homeostasis > proteolysis > serine-type peptidase activities > S8-class protease (subtilisin) families > protease (SBT6.1) (1):
EL10Ac8g18481

Protein homeostasis > proteolysis > serine-type peptidase activities > S8-class protease (subtilisin) families > protease (SBT6.2) (1):
EL10Ac3g05618

Identifier: 19.4.2.1
Parent bin: Protein homeostasis > proteolysis > serine-type peptidase activities
Child terms with annotated genes: Protein homeostasis > proteolysis > serine-type peptidase activities > S8-class protease (subtilisin) families > protease (SBT1) (10); Protein homeostasis > proteolysis > serine-type peptidase activities > S8-class protease (subtilisin) families > protease (SBT2) (4); Protein homeostasis > proteolysis > serine-type peptidase activities > S8-class protease (subtilisin) families > protease (SBT4) (4); Protein homeostasis > proteolysis > serine-type peptidase activities > S8-class protease (subtilisin) families > protease (SBT5) (6); Protein homeostasis > proteolysis > serine-type peptidase activities > S8-class protease (subtilisin) families > protease (SBT6.1) (1); Protein homeostasis > proteolysis > serine-type peptidase activities > S8-class protease (subtilisin) families > protease (SBT6.2) (1)
